# Ubiquinone and other terpenoid-quinone biosynthesis - Streptomyces genisteinicus
KEGG pathway sgj00130
Organism: Streptomyces genisteinicus (Prokaryotes > Bacteria > Actinomycetota > Streptomyces)
Derived from the reference map by orthology, which does not show that the pathway is active here.
Class: Metabolism > Metabolism of cofactors and vitamins

Ubiquinone (UQ), also called coenzyme Q, and plastoquinone (PQ) are electron carriers in oxidative phosphorylation and photosynthesis, respectively. The quinoid nucleus of ubiquinone is derived from the shikimate pathway; 4-hydroxybenzoate is directly formed from chorismate in bacteria, while it can be formed from either chorismate or tyrosine in yeast. The following biosynthesis of terpenoid moiety involves reactions of prenylation, decarboxylation, and three hydroxylations alternating with three methylations. The order of these reactions are somewhat different between bacteria and yeast. Phylloquinone (vitamin K1), menaquinone (vitamin K2), and tocopherol (vitamin E) are fat-soluble vitamins. Phylloquinone is a compound present in all photosynthetic plants serving as a cofactor for photosystem I-mediated electron transport. Menaquinone is an obligatory component of the electron-transfer pathway in bacteria.

## Menaquinone biosynthesis, futalosine pathway (module M00930, complete in this genome)
Step 1: Chorismate => 3-[(1-Carboxyvinyl)oxy]benzoate. Chorismate <=> 3-[(1-Carboxyvinyl)oxy]benzoate + H2O (R10666, EC 4.2.1.151). Catalysed by chorismate dehydratase: IAG43_18250.
Step 2: 3-[(1-Carboxyvinyl)oxy]benzoate => 6-Amino-6-deoxyfutalosine. S-Adenosyl-L-methionine + 3-[(1-Carboxyvinyl)oxy]benzoate + H2O <=> 6-Amino-6-deoxyfutalosine + L-Methionine + HCO3- (R10667, EC 2.5.1.120). Catalysed by aminodeoxyfutalosine synthase: mqnE (IAG43_18200).
Step 3: 6-Amino-6-deoxyfutalosine => Futalosine. 6-Amino-6-deoxyfutalosine + H2O <=> Futalosine + Ammonia (R10695, EC 3.5.4.40). Catalysed by aminodeoxyfutalosine deaminase: IAG43_23340.
Step 4: Futalosine => Dehypoxanthine futalosine. Futalosine + H2O <=> Dehypoxanthine futalosine + Hypoxanthine (R08587, EC 3.2.2.26). Catalysed by futalosine hydrolase: IAG43_13715.
Step 5: Dehypoxanthine futalosine => Cyclic dehypoxanthine futalosine. Dehypoxanthine futalosine + S-Adenosyl-L-methionine <=> Cyclic dehypoxanthine futalosine + 5'-Deoxyadenosine + L-Methionine (R08588, EC 1.21.98.1). Catalysed by cyclic dehypoxanthinyl futalosine synthase: mqnC (IAG43_18260).
Step 6: Cyclic dehypoxanthine futalosine => 1,4-Dihydroxy-6-naphthoate. Cyclic dehypoxanthine futalosine <=> 1,4-Dihydroxy-6-naphthoate + Glycerone (R08589, EC 4.1.99.29). Catalysed by 5,8-dihydroxy-2-naphthoate synthase: IAG43_13720.

## Further reactions
  Chorismate <=> Isochorismate (R01717, EC 5.4.4.2). Catalysed by isochorismate synthase: IAG43_30980.
  1,4-Dihydroxy-2-naphthoyl-CoA => 1,4-Dihydroxy-2-naphthoate. 1,4-Dihydroxy-2-naphthoyl-CoA + H2O <=> 1,4-Dihydroxy-2-naphthoate + CoA (R07262, EC 3.1.2.28). Catalysed by 1,4-dihydroxy-2-naphthoyl-CoA hydrolase: IAG43_07365.
  4-Hydroxybenzoate + all-trans-Polyprenyl diphosphate => 4-Hydroxy-3-polyprenylbenzoate. all-trans-Polyprenyl diphosphate + 4-Hydroxybenzoate <=> 4-Hydroxy-3-polyprenylbenzoate + Diphosphate (R05000, EC 2.5.1.39). Catalysed by 4-hydroxybenzoate polyprenyltransferase: IAG43_18175.
  2-Methoxy-6-all-trans-polyprenyl-1,4-benzoquinol => 5-Methoxy-2-methyl-3-(all-trans-polyprenyl)benzene-1,4-diol. S-Adenosyl-L-methionine + 2-Methoxy-6-all-trans-polyprenyl-1,4-benzoquinol <=> S-Adenosyl-L-homocysteine + 5-Methoxy-2-methyl-3-(all-trans-polyprenyl)benzene-1,4-diol (R09737, EC 2.1.1.201). Catalysed by demethylmenaquinone methyltransferase / 2-methoxy-6-polyprenyl-1,4-benzoquinol methylase: IAG43_18270.
  Demethylmenaquinol => Menaquinol. Demethylmenaquinol + S-Adenosyl-L-methionine <=> Menaquinol + S-Adenosyl-L-homocysteine (R09736, EC 2.1.1.163). Catalysed by demethylmenaquinone methyltransferase / 2-methoxy-6-polyprenyl-1,4-benzoquinol methylase: IAG43_18270.
  4-Hydroxy-3-polyprenylbenzoate => 2-Polyprenylphenol. 2-Polyprenylphenol + CO2 <=> 4-Hydroxy-3-polyprenylbenzoate (R04985, EC 4.1.1.98). Catalysed by 4-hydroxy-3-polyprenylbenzoate decarboxylase: IAG43_18165; flavin prenyltransferase: IAG43_18185.
  Phylloquinone => Phylloquinol. Phylloquinone + NADH + H+ <=> Phylloquinol + NAD+ (R03816, EC 1.6.5.2). Catalysed by NAD(P)H dehydrogenase (quinone): IAG43_11485; NAD(P)H dehydrogenase (quinone): IAG43_12380, IAG43_18460.
  Menaquinone => Menaquinol. Menaquinone + H+ + NADH <=> Menaquinol + NAD+ (R02964, EC 1.6.5.2). Catalysed by NAD(P)H dehydrogenase (quinone): IAG43_11485; NAD(P)H dehydrogenase (quinone): IAG43_12380, IAG43_18460.
  3-(4-Hydroxyphenyl)pyruvate => Homogentisate. 3-(4-Hydroxyphenyl)pyruvate + Oxygen <=> Homogentisate + CO2 (R02521, EC 1.13.11.27). Catalysed by 4-hydroxyphenylpyruvate dioxygenase: hppD (IAG43_11710).
  2-Polyprenyl-6-methoxy-1,4-benzoquinone + S-Adenosyl-L-methionine <=> 2-Polyprenyl-3-methyl-6-methoxy-1,4-benzoquinone + S-Adenosyl-L-homocysteine (R08774). Catalysed by demethylmenaquinone methyltransferase / 2-methoxy-6-polyprenyl-1,4-benzoquinol methylase: IAG43_18270.

## Modules complete in this genome
  Menaquinone biosynthesis, futalosine pathway (M00930)
